Organism: Arthrobacter nitrophenolicus. Proteins placed by automatic annotation (unreviewed entries).

Sub-pathway: glycine from L-threonine
Step 2 of 2: glycine C-acetyltransferase (EC 2.3.1.29). Genes: kbl (G205_22595, L8TM66)
  glycine + acetyl-CoA = (2S)-2-amino-3-oxobutanoate + CoA [RHEA:20736]

Pathway: L-threonine degradation via oxydo-reductase pathway (amino-acid degradation) in Arthrobacter nitrophenolicus.
